Organism: Cenchrus purpureus
Source: MapMan bin assignment (PLAZA 5.0)

Genes assigned to this bin (2):
- GWHGAORA062982
- GWHGAORA021549

MapMan bin: Protein modification > methylation > protein-S-isoprenylcysteine O-carboxy-methyltransferase
Identifier: 18.10.4
Parent bin: Protein modification > methylation
